Tryptophan metabolism in Plasmodium vivax (strain Salvador I)
Subsystem of Path2Models BMID000000140658, a genome-scale metabolic model of Plasmodium vivax (strain Salvador I). It holds 2 reactions and 2 genes.
The model assigns no subsystems; reactions are grouped by the KEGG pathway of their KEGG reaction, so a group may be only a fragment of its pathway. Arrows are two-way because the pipeline did not curate directions.

1. Acetyl-CoA:acetyl-CoA C-acetyltransferase, EC 2.3.1.16, 2.3.1.9
   CoA + acetoacetyl-CoA(4-) <=> 2 acetyl-CoA(4-)  (intracellular)
   Genes: PVX_117935

2. 2-oxoadipate dehydrogenase complex, EC 1.2.1.52, 1.2.4.2, 1.8.1.4, 2.3.1.61
   CoA + 2-oxoadipate(2-) + NAD(+) <=> NADH(2-) + CO(2) + glutaryl-CoA(5-)  (intracellular)
   Genes: PVX_089325

Genes: PVX_117935, PVX_089325